16S rRNA modification in Candidatus Gullanella endobia

Genome GCF_900048035.1 (Gammaproteobacteria); 8 of 16 orthologous groups present.

- RsmA, 16S rRNA A1518 and A1519 N6-dimethyltransferase RsmA/KsgA/DIM1 (COG0030; EC 2.1.1.182): FVIR_RS01110 (WP_067497857.1, 272 aa)
- RsmD, 16S rRNA G966 N2-methylase RsmD (COG0742; EC 2.1.1.171): FVIR_RS01520 (WP_067498073.1, 201 aa)
- RmsH, 16S rRNA C1402 N4-methylase RsmH (COG0275; EC 2.1.1.199): FVIR_RS02435 (WP_067498542.1, 315 aa)
- RsmI, 16S rRNA C1402 (ribose-2'-O) methylase RsmI (COG0313; EC 2.1.1.198): FVIR_RS02015 (WP_067498320.1, 285 aa)
- RimM, 16S rRNA maturation factor RimM (COG0806): FVIR_RS00995 (WP_067497796.1, 182 aa)
- RsuA, 16S rRNA U516 or 23S rRNA U2605 pseudouridylate synthase RsuA (COG1187; EC 5.4.99.19): FVIR_RS00740 (WP_067497681.1, 277 aa)
- YbeY, 16S rRNA maturation RNase YbeY (COG0319): FVIR_RS02490 (WP_067498576.1, 154 aa)
- RlmE, 16S rRNA U1369 methylase RlmE/FtsJ (COG0293): FVIR_RS01220 (WP_067497919.1, 209 aa)
Not found in this genome: RsmB (COG0144), RsmC (COG2813), RsmE (COG1385), RsmG (COG0357), IMP4 (COG2136), Nop10 (COG2260), Tsr3 (COG2042), GAR1 (COG3277)
